Target: A0A8I6ALF3
Organism: Rattus norvegicus (translated from human by orthology)
Evidence: text mining, prediction, high-throughput screens or automatic expansion of pathway diagrams; not curated as such by hand
Identifier: A0A8I6ALF3

Text-mined or predicted regulation:
- Transcription factors without a cited paper, each regulates transcription of A0A8I6ALF3: Egr1, Esr1, Ets1, Fos, Gata3, Mitf, Prdm14, Tal1, Tfap2c [PAZAR, DoRothEA confidence D]